LOC104820594 targets (part 2 of 2)
Tarenaya hassleriana, PlantRegMap

Product: dof zinc finger protein DOF1.5-like
Method: promoter scan with the factor's binding motif, no further support

Genes with the motif in their promoter, continued:
LOC104815547, LOC104812838, LOC104816470, LOC104810112, LOC104805484, LOC104804502, LOC104804075, LOC104799194, LOC104799896, LOC104807951, LOC104823426, LOC104814401, LOC104800366, LOC104803004, LOC104807639, LOC104799058, LOC104810721, LOC104798402, LOC104812145, LOC104802643, LOC104806357, LOC104822241, LOC104814945, LOC104822153, LOC104799934,
LOC104798698, LOC104802760, LOC104825887, LOC104802379, LOC104825827, LOC104809369, LOC104804960, LOC104812903, LOC104800384, LOC104802807, LOC104807211, LOC104821439, LOC104808803, LOC104803809, LOC104824155, LOC104826211, LOC104827755, LOC104820738, LOC104825530, LOC104805250, LOC104817238, LOC104813719, LOC104821398, LOC104819446, LOC104811840,
LOC104824589, LOC104803743, LOC104800743, LOC104800189, LOC104813212, LOC104827117, LOC104799967, LOC104820325, LOC104804012, LOC104813506, LOC104809516, LOC104813880, LOC104805761, LOC104823215, LOC104800528, LOC104824552, LOC104805792, LOC104821425, LOC104799767, LOC104810231, LOC104825713, LOC104802308, LOC104812179, LOC104801176, LOC104826999,
LOC104802971, LOC104819200, LOC104807511, LOC104799760, LOC104820545, LOC104815961, LOC104800597, LOC104810000, LOC104825997, LOC104807587, LOC104804554, LOC104805178, LOC104817773, LOC104807096, LOC104819201, LOC104809723, LOC104817104, LOC104799990, LOC104800643, LOC104822559, LOC104810562, LOC104815115, LOC104822286, LOC104812751, LOC104813849,
LOC104804624, LOC104805624, LOC104805762, LOC104820342, LOC104813964, LOC104803001, LOC104805417, LOC104811640, LOC104805670, LOC104827122, LOC104818680, LOC104804466, LOC104800765, LOC104824769, LOC104826770, LOC104803954, LOC104807580, LOC104812371, LOC104804006, LOC104803650, LOC104799079, LOC104814310, LOC104817919, LOC104805571, LOC104803885,
LOC104821778, LOC104817013, LOC104806756, LOC104805230, LOC104807316, LOC104814392, LOC104807367, LOC104813043, LOC104822482, LOC104799831, LOC104818622, LOC104824423, LOC104817138, LOC104803500, LOC104821785, LOC104801524, LOC104824747, LOC104810197, LOC104815164, LOC104805247, LOC104820663, LOC104823893, LOC104821345, LOC104823386, LOC104803150,
LOC104800958, LOC104826319, LOC104799759, LOC104812529, LOC104814050, LOC104821840, LOC104809316, LOC104809853, LOC104816584, LOC104819275, LOC104803205, LOC104817916, LOC104799450, LOC104800962, LOC104807289, LOC104807957, LOC104813512, LOC104815835, LOC104820543, LOC104810158, LOC104804705, LOC104819094, LOC104816344, LOC104801685, LOC104810278,
LOC104807669, LOC104809143, LOC104810969, LOC104803753, LOC104819040, LOC104802030, LOC104802187, LOC104816592, LOC104801410, LOC104809418, LOC104801460, LOC104807313, LOC104804366, LOC104818888, LOC104799976, LOC104821494, LOC104799251, LOC104815047, LOC104819825, LOC104821203, LOC104804517, LOC104800777, LOC104802228, LOC104812592, LOC104809455,
LOC104811019, LOC104805407, LOC104817186, LOC104805301, LOC104823676, LOC104803661, LOC104821613, LOC104826959, TRNAF-GAA, LOC104814817, LOC104822524, LOC104800042, LOC104824858, LOC104818533, LOC104816909, LOC104814601, LOC104811863, LOC104805119, LOC104826495, LOC104818904, LOC104820057, LOC104812026, LOC104821277, LOC104815467, LOC104813894,
LOC104820762, LOC104803857, LOC104805823, LOC104813080, LOC104825953, LOC104820536, LOC104800328, LOC104798980, LOC104807485, LOC104811907, LOC104812234, LOC104815309, LOC104799807, LOC104811921, LOC104820365, LOC104807273, LOC104802128, LOC104801277, LOC104824581, LOC104820047, LOC104808176, LOC104811015, LOC104825392, LOC104809126, LOC104806487,
LOC104807589, LOC104815872, LOC104814672, LOC104811341, LOC104812082, LOC104812825, LOC104823592, LOC104809841, LOC104802396, LOC104824400, LOC104822094, LOC104799671, LOC104803293, LOC104818020, LOC104798406, LOC104803640, LOC104806109, LOC104820208, LOC104800624, LOC104816121, LOC104822265, LOC104815535, LOC104799875, LOC104798747, LOC104825216,
LOC104799008, LOC104817574, TRNAL-UAG, LOC104803794, LOC104818674, LOC104806829, LOC104811126, LOC104821453, LOC104801645, LOC104812396, LOC104822496, LOC104799624, LOC104806124, LOC104806417, LOC104812763, LOC104818517, LOC104813784, LOC104813062, LOC104806393, LOC104825512, LOC104811675, LOC104809251, LOC104804319, LOC104826536, LOC104811561,
LOC104816317, LOC104810264, LOC104807065, LOC104818146, LOC104807825, LOC104806087, LOC104817731, LOC104827300, LOC104806885, LOC104813446, LOC104824305, LOC104819743, LOC104819899, LOC104812023, LOC104809084, LOC104821914, LOC104816089, LOC104801207, LOC104816697, LOC104822989, LOC104824901, LOC104820246, LOC104816241, LOC104799557, LOC104801714,
LOC104824481, LOC104820639, LOC104804539, LOC104824617, LOC104803548, LOC104818594, LOC104821000, LOC104803708, LOC104823346, LOC104826851, LOC104804513, LOC104822295, LOC104802236, LOC104825242, LOC104803869, LOC104826977, LOC104800268, LOC104815970, LOC104818481, LOC104808024, LOC104800846, LOC104816955, LOC104826696, LOC104799003, LOC104810933,
LOC104816049, LOC104810793, LOC104819778, LOC104801709, LOC104804550, LOC104803280, LOC104819877, LOC104813482, LOC104823758, LOC104798479, LOC104805013, LOC104803992, LOC104801122, LOC104818565, LOC104803764, LOC104813591, LOC104820388, LOC104818612, LOC104807181, LOC104800880, LOC104819218, LOC104803334, LOC104802163, LOC104799148, LOC104813254,
LOC104819029, LOC104818996, LOC104801458, LOC104799942, LOC104819994, LOC104816434, LOC104809545, LOC104819384, LOC104823774, LOC104814428, LOC104805223, LOC104823385, LOC104816290, LOC104808081, LOC104802404, LOC104802058, LOC104802300, LOC104805284, LOC104809182, LOC104817877, TRNAY-GUA, LOC104824042, LOC104799779, LOC104822693, LOC104818869,
LOC104810157, LOC104824220, LOC104823117, LOC104813596, LOC104811407, LOC104814023, LOC104811649, LOC104811597, LOC104824503, LOC104826643, LOC104817014, LOC104813858, LOC104807650, LOC104816607, LOC104811406, LOC104807323, LOC104820049, LOC104807338, LOC104801838, LOC104812186, LOC104810300, LOC104823930, LOC104798608, LOC104822023, LOC104805219,
LOC104812550, LOC104809833, LOC104824242, LOC104825296, LOC104817208, LOC104805056, LOC104800506, LOC104819062, LOC104803136, LOC104824595, LOC104826524, LOC104807421, LOC104817063, LOC104802439, LOC104821605, LOC104802836, LOC104821942, LOC104814761, LOC104814239, LOC104826305, LOC104816065, LOC104819204, LOC104816268, LOC104815604, LOC104827727,
LOC104821612, LOC104798458, LOC104809122, LOC104809114, LOC104818842, LOC104815987, LOC104826702, LOC104827053, LOC104806338, LOC104825673, LOC104816484, LOC104818782, LOC104803396, LOC104825720, LOC104800849, LOC104821958, LOC104816389, LOC104821356, LOC104800943, LOC104826625, LOC104818040, LOC104812080, LOC104802025, LOC104825561, LOC104813731,
LOC104818938, LOC104804834, LOC104800524, LOC104822174, LOC104817075, LOC104803746, LOC104802585, LOC104826748, LOC104826473, LOC104814463, LOC104809385, LOC104804263, TRNAH-GUG, LOC104816867, TRNAS-AGA, LOC104814278, LOC104812361, LOC104818781, LOC104802262, LOC104808816, LOC104809397, LOC104803960, LOC104821909, LOC104802806, LOC104808987,
LOC104802185, LOC104814735, LOC104807389, LOC104808364, LOC104820392, LOC104825495, LOC104802414, LOC104819783, LOC104818483, LOC104826658, LOC104801979, LOC104820983, LOC104822591, LOC104817257, LOC104825178, LOC104802319, LOC104801016, LOC104812728, LOC104800038, LOC104804638, LOC104826312, LOC104814508, LOC104803172, LOC104808429, LOC104818982,
LOC104827106, LOC104806685, LOC104814280, LOC104825428, LOC104825741, LOC104810617, LOC104808169, LOC104800413, LOC104821057, LOC104822486, LOC104802983, LOC104809618, LOC104799168, LOC104803821, LOC104820141, LOC104802141, LOC104817190, LOC104819325, LOC104822481, LOC104809494, LOC104822594, LOC104826740, LOC104821768, LOC104807374, LOC104817999,
LOC104817255, LOC104808096, LOC104811895, LOC104819973, LOC104819288, LOC104802553, LOC104812926, LOC104815048, LOC104801292, LOC104805183, LOC104825616, LOC104798570, LOC104818833, LOC104800167, LOC104815770, LOC104798769, LOC104827159, LOC104800884, LOC104826254, LOC104821626, LOC104809941, LOC104815984, LOC104822840, LOC104825847, LOC104826008,
LOC104806297, LOC104807335, LOC104807478, LOC104801898, LOC104818593, LOC104820138, LOC104815686, LOC104802997, LOC104815265, LOC104798906, LOC104800805, LOC104817820, LOC104812829, LOC104823664, LOC104815451, LOC104810954, LOC104802065, LOC104817362, LOC104824160, LOC104816243, LOC104809082, LOC104815641, LOC104819382, LOC104819738, LOC104813966,
LOC104820058, LOC104818413, LOC104810869, LOC104812700, LOC104804757, LOC104813320, LOC104808282, LOC104826782, LOC104808414, LOC104816160, LOC104826895, LOC104826548, LOC104804583, LOC104816693, LOC104820750, LOC104798574, LOC104803053, LOC104798367, LOC104810942, LOC104801283, LOC104804250, LOC104819640, LOC104812238, LOC104823022, LOC104812666,
LOC104803139, LOC104824396, LOC104819290, LOC104823059, LOC104814791, LOC104810681, LOC104804036, LOC104811647, LOC104813886, LOC104810087, LOC104809745, LOC104825323, LOC104804447, LOC104814570, LOC104819260, LOC104801596, LOC104817879, LOC104807184, LOC104812789, LOC104824291, LOC104801081, LOC104827010, LOC104827343, LOC104816025, LOC104808928,
LOC104819676, LOC104823537, LOC104807315, LOC104816715, LOC104813906, LOC104819152, LOC104823248, LOC104812014, LOC104823522, LOC104813478, LOC104814742, LOC104799780, LOC104814132, LOC104805461, LOC104827449, LOC104814939, TRNAA-AGC, LOC104802651, LOC104800529, LOC104814185, LOC104820087, LOC104811353, LOC104799271, LOC104819831, LOC104815647,
LOC104814052, LOC104823293, LOC104817884, LOC104818365, LOC104820995, LOC104806301, LOC104805208, LOC104800108, LOC104806174, LOC104802560, LOC104825263, LOC104810503, LOC104826910, LOC104822345, LOC104816443, LOC104808859, LOC104826251, LOC104825138, LOC104804690, LOC104821518, LOC104816007, LOC104816043, LOC104819683, LOC104805923, LOC104803937,
LOC104813799, LOC104808226, LOC104813004, TRNAL-AAG, LOC104817390, LOC104820596, LOC104816172, LOC104822294, LOC104811780, LOC104801247, LOC104822698, LOC104812783, LOC104798770, LOC104825433, LOC104819490, LOC104798856, LOC104816474, LOC104807015, LOC104814422, LOC104809599, LOC104807432, LOC104815675, LOC104819060, LOC104825805, LOC104818311,
LOC104827374, LOC104813676, LOC104821368, LOC104820157, LOC104800686, LOC104808548, LOC104809073, LOC104819184, LOC104809011, LOC104812099, LOC104800574, LOC104800048, LOC104812463, LOC104820763, LOC104810904, LOC104807431, LOC104815682, LOC104824977, LOC104824419, LOC104814421, LOC104811364, LOC104799635, LOC104818238, LOC104812771, LOC104817066,
LOC104819504, LOC104805235, LOC104804355, LOC104812131, LOC104819986, LOC104802276, LOC104799262, LOC104800174, LOC104806121, LOC104819924, LOC104817052, LOC104821155, LOC104805561, LOC104818717, LOC104820383, LOC104803305, LOC104813195, LOC104807008, LOC104800202, LOC104825569, LOC104812799, LOC104799090, LOC104817687, LOC104800697, LOC104818900,
LOC104809533, LOC104818527, LOC104807410, LOC104812543, LOC104821763, LOC104818113, LOC104810915, LOC104818386, LOC104815954, LOC104817952, LOC104818566, LOC104801289, LOC104806637, LOC104808891, LOC104823589, LOC104806081, LOC104819598, LOC104802001, LOC104806836, LOC104811956, LOC104798369, LOC104805132, LOC104818148, LOC104822666, LOC104805509,
LOC104823259, LOC104816986, LOC104801113, LOC104801379, LOC104806187, LOC104806276, LOC104822115, LOC104826887, LOC104821790, LOC104800250, LOC104815178, LOC104803994, LOC104821734, LOC104808271, LOC104809212, LOC104800955, LOC104809829, LOC104807373, LOC104814096, LOC104805325, LOC104819087, LOC104825166, LOC104801065, LOC104819289, LOC104818583,
LOC104815538, LOC104802578, LOC104807668, LOC104805918, LOC104813391, LOC104825540, LOC104802287, LOC104801246, LOC104809241, LOC104808100, LOC104800567, LOC104802449, LOC104817291, LOC104820239, LOC104811316, LOC104814099, LOC104824405, LOC104820170, LOC104806700, LOC104806251, LOC104811930, LOC104827112, LOC104812061, LOC104816406, LOC104812590,
LOC104807829, LOC104825424, LOC104824820, LOC104802232, LOC104815036, LOC104811855, LOC104827248, LOC104819314, LOC104803584, LOC104812203, LOC104803400, LOC104804799, LOC104814935, LOC104810997, LOC104815104, LOC104799636, LOC104826368, LOC104816151, LOC104818296, LOC104824158, LOC104802447, LOC104815956, LOC104815635, LOC104810616, LOC104799160,
LOC104817737, LOC104824054, LOC104800548, LOC104811089, LOC104816234, LOC104809757, LOC104818366, LOC104821097, LOC104822878, LOC104814427, LOC104810916, LOC104798536, LOC104823598, LOC104817065, LOC104826257, LOC104805305, LOC104823509, LOC104815043, LOC104819327, LOC104820428, LOC104810039, LOC104803990, LOC104815084, LOC104816761, LOC104826952,
LOC104802934, LOC104827360, LOC104800496, LOC104805793, LOC104815670, LOC104819698, LOC104815436, LOC104818232, LOC104809814, LOC104818809, LOC104819687, LOC104821376, LOC104821176, LOC104814376, LOC104822272, LOC104815269, LOC104801295, LOC104802272, LOC104824671, LOC104801591, LOC104811725, LOC104800035, LOC104823131, LOC104800757, LOC104825815,
LOC104824770, LOC104814033, LOC104817854, LOC104818115, LOC104817234, LOC104820259, TRNAL-CAA, LOC104810687, LOC104825265, LOC104800867, LOC104815850, LOC104826873, LOC104804984, LOC104813002, LOC104825457, LOC104827401, LOC104822317, LOC104809920, LOC104806789, LOC104818050, LOC104821131, LOC104826683, LOC104816242, LOC104807077, LOC104825538,
LOC104801660, LOC104818937, LOC104801650, LOC104807354, LOC104813371, LOC104826363, LOC104818259, LOC104805719, LOC104800172, LOC104810847, LOC104817059, LOC104800119, LOC104822468, LOC104822836, LOC104813204, LOC104801111, LOC104807818, LOC104825663, LOC104807027, LOC104805314, LOC104803895, LOC104818004, LOC104825977, LOC104817800, LOC104802863,
LOC104801366, LOC104813207, LOC104827301, LOC104816048, LOC104811113, LOC104803203, LOC104802192, LOC104827027, LOC104823807, LOC104814405, LOC104820281, LOC104819870, LOC104825181, LOC104827240, LOC104807357, LOC104822810, LOC104826964, LOC104816276, LOC104821578, LOC104801777, LOC104819168, LOC104810015, LOC104810501, LOC104820003, LOC104814025,
LOC104814375, LOC104822109, LOC104826321, LOC104815377, LOC104798535, LOC104805765, LOC104809218, LOC104820190, LOC104799204, LOC104802501, LOC104813923, LOC104799287, LOC104812146, LOC104814757, LOC104816364, LOC104808955, LOC104818485, LOC104799407, LOC104823207, LOC104803272, LOC104806499, LOC104816306, LOC104814537, LOC104799567, LOC104820126,
LOC104826550, LOC104807150, LOC104803042, LOC104826489, LOC104803379, LOC104813379, LOC104812002, LOC104807376, LOC104820276, LOC104803096, LOC104800435, LOC104801137, LOC104816616, LOC104815969, LOC104811416, TRNAN-GUU, LOC104822010, LOC104825794, LOC104818766, LOC104821044, LOC104823754, LOC104804578, LOC104804410, LOC104805529, LOC104812979,
LOC104827047, LOC104801029, LOC104824072, LOC104824978, LOC104806694, LOC104799292, LOC104808509, LOC104819922, LOC104807886, LOC104824468, LOC104798573, LOC104813450, LOC104809587, LOC104815117, LOC104815218, LOC104799978, LOC104798376, LOC104810470, LOC104807562, LOC104805511, LOC104804728, LOC104804416, LOC104818595, LOC104808353, LOC104802581,
LOC104811162, LOC104825115, LOC104817713, LOC104803848, TRNAG-UCC, LOC104808920, LOC104800642, LOC104809915, LOC104827517, LOC104799659, LOC104813085, LOC104807905, LOC104814195, LOC104803903, LOC104805582, LOC104810167, LOC104819983, LOC104819034, LOC104816216, LOC104798870, LOC104816202, LOC104813831, LOC104799046, LOC104804340, LOC104819851,
LOC104819046, LOC104821910, LOC104806746, LOC104820920, LOC104806492, LOC104804732, LOC104815203, LOC104811928, LOC104798928, LOC104818639, LOC104823452, LOC104801878, LOC104823919, LOC104802970, LOC104802268, LOC104825921, LOC104810500, LOC104813903, LOC104824547, TRNAP-AGG, LOC104806624, LOC104820616, LOC104821664, LOC104814315, TRNAT-UGU,
LOC104799229, LOC104807512, LOC104826096, LOC104819107, LOC104813637, LOC104821437, LOC104825406, LOC104819222, LOC104812153, LOC104812154, LOC104805953, LOC104822737, LOC104812882, LOC104809776, LOC104825832, LOC104818475, LOC104799210, LOC104824318, LOC104808083, LOC104808275, LOC104808986, LOC104807072, LOC104822002, LOC104798506, LOC104804933,
LOC104822636, LOC104811108, LOC104804663, LOC104815586, LOC104811741, LOC104825640, LOC104812905, LOC104801812, LOC104817096, LOC104827189, LOC104800122, LOC104802208, LOC104807508, LOC104814487, LOC104807260, LOC104802317, LOC104812879, LOC104816752, LOC104803589, LOC104810481, LOC104807418, LOC104823284, LOC104803818, LOC104818236, LOC104807996,
LOC104801911, LOC104800807, LOC104803953, LOC104799147, LOC104799041, LOC104820335, LOC104807448, LOC104825952, LOC104816795, LOC104826776, LOC104816815, LOC104824621, LOC104825770, LOC104806351, LOC104819210, LOC104824180, LOC104817726, LOC104822485, LOC104803971, LOC104816195, LOC104818046, LOC104803345, LOC104822283, LOC104824787, LOC104812641,
LOC104818732, LOC104806327, LOC104805830, LOC104802729, LOC104807667, LOC104810210, TRNAG-GCC, LOC104824159, LOC104809856, LOC104817743, LOC104822834, LOC104816538, LOC104811396, LOC104810742, LOC104812436, LOC104815865, LOC104822036, LOC104819503, LOC104818463, LOC104808951, LOC104815326, LOC104822586, LOC104813935, LOC104813424, LOC104814929,
LOC104816041, LOC104803816, LOC104803265, LOC104807941, LOC104801382, LOC104816339, LOC104816520, LOC104802761, LOC104825092, LOC104808652, LOC104824829, LOC104825245, LOC104822402, LOC104825606, LOC104818225, LOC104800058, LOC104800455, LOC104820167, LOC104815097, LOC104799543, LOC104814136, LOC104801203, LOC104816919, LOC104827207, LOC104821669,
LOC104803900, LOC104802940, LOC104809080, LOC104819249, LOC104808707, LOC104807036, LOC104811917, LOC104818285, LOC104822655, LOC104824418, LOC104826722, LOC104814378, LOC104813576, LOC104823731, LOC104820359, LOC104817207, LOC104819740, LOC104806259, LOC104813779, LOC104810161, LOC104816778, LOC104811085, LOC104809536, LOC104825665, LOC104804394,
LOC104823920, LOC104826212, LOC104806790, LOC104822982, LOC104814956, LOC104807285, LOC104820755, LOC104818383, LOC104804145, LOC104804798, LOC104805974, LOC104818243, LOC104826023, LOC104822347, LOC104820499, LOC104827662, LOC104807575, LOC104827227, LOC104803923, LOC104799320, LOC104813407, LOC104819577, LOC104818519, LOC104809479, LOC104819574,
LOC104805950, LOC104811302, LOC104814811, LOC104824704, LOC104809424, LOC104811541, LOC104808950, LOC104822779, LOC104802898, LOC104804316, LOC104807212, LOC104805468, LOC104819294, LOC104802529, LOC104816300, LOC104822589, LOC104820606, LOC104811532, LOC104811473, LOC104821403, LOC104819583, LOC104820302, LOC104825022, LOC104815582, LOC104804385,
TRNAG-CCC, LOC104799704, LOC104815224, LOC104807912, LOC104806269, LOC104825218, LOC104805909, LOC104813223, LOC104813268, LOC104824206, LOC104815687, LOC104812900, LOC104806347, LOC104799237, LOC104799735, LOC104801831, LOC104819876, LOC104805402, LOC104803333, LOC104814625, LOC104800199, LOC104805720, LOC104808709, LOC104802850, LOC104806319,
LOC104806316, LOC104802089, LOC104811876, LOC104799183, LOC104822095, LOC104816174, LOC104812913, LOC104827486, LOC104807827, LOC104806978, LOC104798525, LOC104799571, LOC104816934, LOC104817137, LOC104827164, LOC104807343, LOC104801947, LOC104804769, LOC104799594, LOC104798775, LOC104802320, LOC104810074, LOC104807366, LOC104823809, LOC104802502,
LOC104822898, LOC104825646, LOC104815912, LOC104803998, LOC104800552, LOC104821215, LOC104798483, LOC104821419, LOC104814910, LOC104807553, LOC104799909, LOC104798994, LOC104807716, LOC104803244, LOC104824527, LOC104827012, LOC104807731, LOC104827738, LOC104809836, LOC104812123, LOC104799114, LOC104823603, LOC104803626, LOC104820201, LOC104807607,
LOC104809674, LOC104813397, LOC104816496, LOC104807492, LOC104806441, LOC104808807, LOC104808483, LOC104818580, LOC104822775, LOC104805259, LOC104826188, LOC104811988, LOC104810827, LOC104817844, LOC104805661, LOC104816604, LOC104824209, LOC104827701, LOC104818619, LOC104812214, LOC104810946, LOC104817648, LOC104823560, LOC104821067, LOC104827152,
LOC104820834, LOC104806375, LOC104808061, LOC104809797, LOC104810149, LOC104809341, LOC104815986, LOC104826886, LOC104824853, LOC104808681, LOC104810624, TRNAW-CCA, LOC104816455, LOC104805772, LOC104824486, LOC104821074, LOC104806134, LOC104803488, LOC104825014, LOC104825848, LOC104805743, LOC104822042, LOC104802408, LOC104808458, LOC104821375,
LOC104807625, LOC104821945, LOC104801229, LOC104805227, LOC104812417, LOC104804021, LOC104815677, LOC104806227, LOC104810807, LOC104817811, LOC104819039, LOC104820852, LOC104801303, LOC104806295, LOC104799080, LOC104818510, LOC104802302, LOC104825508, LOC104803784, LOC104818659, LOC104800901, LOC104810558, LOC104824544, LOC104823915, LOC104813358,
LOC104819957, LOC104807803, LOC104802772, LOC104814818, LOC104805351, LOC104801311, LOC104804959, LOC104823996, LOC104824625, LOC104812465, LOC104803991, LOC104816926, LOC104809822, LOC104827465, LOC104801414, LOC104810953, LOC104819844, LOC104812285, LOC104805858, LOC104826016, LOC104800788, LOC104814174, LOC104801058, LOC104817711, LOC104824349,
LOC104821465, LOC104827606, LOC104827241, LOC104822134, LOC104810583, LOC104811549, LOC104807796, LOC104800376, LOC104820753, LOC104827264, LOC104822089, LOC104823024, LOC104820941, LOC104815192, LOC104819873, LOC104806676, LOC104817835, LOC104808655, LOC104821877, LOC104825766, LOC104800550, LOC104814113, LOC104800663, LOC104801337, LOC104801695,
LOC104826303, LOC104820024, LOC104824673, LOC104825811, LOC104813932, LOC104802380, LOC104807300, LOC104810065, LOC104822399, LOC104813060, LOC104805321, LOC104807317, LOC104798911, LOC104811643, LOC104825796, LOC104813704, LOC104814373, LOC104812715, LOC104813259, LOC104817088, LOC104825978, LOC104810088, LOC104812562, LOC104815275, LOC104806725,
LOC104827085, LOC104811003, LOC104810739, LOC104799478, LOC104824086, LOC104812232, LOC104816419, LOC104818722, LOC104799530, LOC104820863, LOC104822628, LOC104799821, LOC104821608, LOC104821630, LOC104813037, LOC104827695, LOC104819413, LOC104811528, LOC104816410, LOC104802992, LOC104810749, LOC104813273, LOC104808159, LOC104807496, LOC104800868,
LOC104821174, LOC104825619, LOC104826651, LOC104812189, LOC104820292, LOC104800411, LOC104825279, LOC104823198, LOC104826337, LOC104806152, LOC104816091, LOC104804620, LOC104823695, LOC104821335, LOC104809763, LOC104812967, LOC104805337, LOC104809370, LOC104822663, LOC104819644, LOC104803470, LOC104807436, LOC104826669, LOC104815914, LOC104821865,
TRNAA-CGC, LOC104824774, LOC104823107, LOC104806897, LOC104807549, LOC104814444, LOC104811196, LOC104801338, LOC104803436, LOC104819906, LOC104824095, LOC104824112, LOC104804605, LOC104820788, TRNAA-UGC, LOC104814056, LOC104802814, LOC104822085, LOC104803039, LOC104815911, LOC104815486, LOC104811065, LOC104800536, LOC104810526, LOC104820288,
LOC104814779, LOC104806911, LOC104802539, LOC104808675, LOC104800590, LOC104806025, LOC104813969, LOC104810447, LOC104821458, LOC104803034, LOC104811402, LOC104798513, LOC104808926, LOC104823820, LOC104806705, LOC104827673, LOC104802145, LOC104807681, LOC104823547, LOC104814932, LOC104803897, LOC104809931, LOC104817455, LOC104800939, LOC104805962,
LOC104813806, LOC104799729, LOC104819100, LOC104823260, LOC104810446
